Glyoxylate cycle in Dermacoccus nishinomiyaensis

Class: Carbohydrate metabolism. Proteins placed by automatic annotation (unreviewed entries).

Sub-pathway: (S)-malate from isocitrate
Step 2 of 2: malate synthase (EC 2.3.3.9). Genes: HX89_09680 (A0A075JIM5), glcB (HX89_13625, A0A075JNR8)
  glyoxylate + acetyl-CoA + H2O = (S)-malate + CoA + H(+) [RHEA:18181]
